EMBL GEMs Caldimicrobium thiodismutans TF1: Transport, Outer Membrane Porin
Organism: Caldimicrobium thiodismutans TF1
44 reactions and 1 gene.
The model file names no subsystems; reactions are grouped by the subsystem or pathway that their identifiers have in BiGG, VMH, KEGG or MetaCyc, so a group may be only a fragment of its pathway.

1. Acetate transport via diffusion (extracellular to periplasm) (ACtex)
   Acetate [extracellular space] <=> Acetate [periplasm]
   Genes: pal

2. GlcNAc-anhMurNAc transport via diffusion (extracellular to periplasm) (ANHGMtex)
   N-Acetyl-D-glucosamine(anhydrous)N-Acetylmuramic acid [extracellular space] <=> N-Acetyl-D-glucosamine(anhydrous)N-Acetylmuramic acid [periplasm]

3. Arsenite transport via diffusion (extracellular to periplasm) (ASO3tex)
   Arsenite [extracellular space] <=> Arsenite [periplasm]

4. Butyrate transport via diffusion (extracellular to periplasm) (BUTtex)
   Butyrate (n-C4:0) [extracellular space] <=> Butyrate (n-C4:0) [periplasm]
   Genes: pal

5. Calcium (Ca+2) transport via diffusion (extracellular to periplasm) (CA2tex), EC 3.6.3.8
   Calcium [extracellular space] <=> Calcium [periplasm]
   Genes: pal

6. Cadmium (Cd+2) transport via diffusion (extracellular to periplasm) (CD2tex)
   Cadmium [extracellular space] <=> Cadmium [periplasm]
   Genes: pal

7. Chloride (Cl-1) transport via diffusion (extracellular to periplasm) (CLtex)
   Chloride [extracellular space] <=> Chloride [periplasm]
   Genes: pal

8. CO2 transport via diffusion (extracellular to periplasm) (CO2tex)
   CO2 [extracellular space] <=> CO2 [periplasm]
   Genes: pal

9. Cobalt (Co+2) transport via diffusion (extracellular to periplasm) (COBALT2tex)
   Co2+ [extracellular space] <=> Co2+ [periplasm]
   Genes: pal

10. Copper (Cu+2) transport via diffusion (extracellular to periplasm) (CU2tex)
   Cu2+ [extracellular space] <=> Cu2+ [periplasm]
   Genes: pal

11. Ethanol transport via diffusion (extracellular to periplasm) (ETOHtex)
   Ethanol [extracellular space] <=> Ethanol [periplasm]
   Genes: pal

12. Iron (II) transport via diffusion (extracellular to periplasm) (FE2tex)
   Fe2+ [extracellular space] <=> Fe2+ [periplasm]
   Genes: pal

13. Iron (III) transport via diffusion (extracellular to periplasm) (FE3tex)
   Fe3+ [extracellular space] <=> Fe3+ [periplasm]
   Genes: pal

14. Formate transport via diffusion (extracellular to periplasm) (FORtex)
   Formate [extracellular space] <=> Formate [periplasm]
   Genes: pal

15. Glycero-3-phosphoethanolamine transport via diffusion (extracellular to periplasm) (G3PEtex)
   Sn-Glycero-3-phosphoethanolamine [extracellular space] <=> Sn-Glycero-3-phosphoethanolamine [periplasm]

16. D-glucuronat transport via diffusion (extracellular to periplasm) (GLCURtex)
   D-Glucuronate [extracellular space] <=> D-Glucuronate [periplasm]
   Genes: pal

17. Glycine betaine transport via diffusion (extracellular to periplasm) (GLYBtex)
   Glycine betaine [extracellular space] <=> Glycine betaine [periplasm]

18. Glycerol-3-phosphate transport via diffusion (extracellular to periplasm) (GLYC3Ptex)
   Glycerol 3-phosphate [extracellular space] <=> Glycerol 3-phosphate [periplasm]

19. Glycerol transport via diffusion (extracellular to periplasm) (GLYCtex)
   Glycerol [extracellular space] <=> Glycerol [periplasm]
   Genes: pal

20. H2O transport via diffusion (extracellular to periplasm) (H2Otex)
   H2O [extracellular space] <=> H2O [periplasm]
   Genes: pal (can also be spontaneous)

21. H2s transport via diffusion (extracellular to periplasm) (H2Stex)
   Hydrogen sulfide [extracellular space] <=> Hydrogen sulfide [periplasm]

22. Hydrogen transport via diffusion (extracellular to periplasm) (H2tex)
   H2 [extracellular space] <=> H2 [periplasm]
   Genes: pal

23. Proton transport via diffusion (extracellular to periplasm) (Htex)
   H+ [extracellular space] <=> H+ [periplasm]
   Genes: pal

24. L-isoleucine transport via diffusion (extracellular to periplasm) (ILEtex)
   L-Isoleucine [extracellular space] <=> L-Isoleucine [periplasm]
   Genes: pal

25. Potassium transport via diffusion (extracellular to periplasm) (Ktex)
   Potassium [extracellular space] <=> Potassium [periplasm]
   Genes: pal

26. L-alanyl-L-glutamate transport via diffusion (extracellular to periplasm) (LALALGLUtex)
   L-alanine-L-glutamate [extracellular space] <=> L-alanine-L-glutamate [periplasm]

27. L-leucine transport via diffusion (extracellular to periplasm) (LEUtex)
   L-Leucine [extracellular space] <=> L-Leucine [periplasm]
   Genes: pal

28. Methanol transport via diffusion (extracellular to periplasm) (MEOHtex)
   Methanol [extracellular space] <=> Methanol [periplasm]
   Genes: pal

29. Magnesium (Mg+2) transport via diffusion (extracellular to periplasm) (MG2tex)
   Magnesium [extracellular space] <=> Magnesium [periplasm]
   Genes: pal

30. Manganese (Mn+2) transport via diffusion (extracellular to periplasm) (MNtex)
   Mn2+ [extracellular space] <=> Mn2+ [periplasm]
   Genes: pal

31. Sodium transport via diffusion (extracellular to periplasm) (NAtex)
   Sodium [extracellular space] <=> Sodium [periplasm]
   Genes: pal

32. Ammonia transport via diffusion (extracellular to periplasm) (NH4tex)
   Ammonium [extracellular space] <=> Ammonium [periplasm]
   Genes: pal (can also be spontaneous)

33. Nickel transport via diffusion (extracellular to periplasm) (NI2tex)
   Nickel [extracellular space] <=> Nickel [periplasm]
   Genes: pal

34. Nitrite transport via diffusion (extracellular to periplasm) (NO2tex)
   Nitrite [extracellular space] <=> Nitrite [periplasm]
   Genes: pal

35. Nitrate transport via diffusion (extracellular to periplasm) (NO3tex)
   Nitrate [extracellular space] <=> Nitrate [periplasm]
   Genes: pal

36. Phosphate transport via diffusion (extracellular to periplasm) (PItex)
   Phosphate [extracellular space] <=> Phosphate [periplasm]
   Genes: pal

37. Propionate transport via diffusion (PPAtex)
   Propionate (n-C3:0) [extracellular space] <=> Propionate (n-C3:0) [periplasm]
   Genes: pal

38. L-proline transport via diffusion (extracellular to periplasm) (PROtex)
   L-Proline [extracellular space] <=> L-Proline [periplasm]

39. Pyruvate transport via diffusion (extracellular to periplasm) (PYRtex)
   Pyruvate [extracellular space] <=> Pyruvate [periplasm]
   Genes: pal

40. Sulfite transport via diffusion (extracellular to periplasm) (SO3tex)
   Sulfite [extracellular space] <=> Sulfite [periplasm]
   Genes: pal

41. Sulfate transport via diffusion (extracellular to periplasm) (SO4tex)
   Sulfate [extracellular space] <=> Sulfate [periplasm]
   Genes: pal

42. Thiosulfate transport via diffusion (extracellular to periplasm) (TSULtex)
   Thiosulfate [extracellular space] <=> Thiosulfate [periplasm]
   Genes: pal

43. L-valine transport via diffusion (extracellular to periplasm) (VALtex)
   L-Valine [extracellular space] <=> L-Valine [periplasm]
   Genes: pal

44. Zinc (Zn+2) transport via diffusion (extracellular to periplasm) (Zn2tex)
   Zinc [extracellular space] <=> Zinc [periplasm]
   Genes: pal